L-tryptophan biosynthesis in Candidatus Hakubella thermalkaliphila

Class: Amino-acid biosynthesis. Proteins placed by automatic annotation (unreviewed entries).

Sub-pathway: L-tryptophan from chorismate
Step 1 of 5: anthranilate synthase (EC 4.1.3.27). Genes: trpE (HKBW3S34_00862, A0A6V8PBB8)
  chorismate + L-glutamine = anthranilate + pyruvate + L-glutamate + H(+) [RHEA:21732]
Step 2 of 5: anthranilate phosphoribosyltransferase (EC 2.4.2.18). Genes: trpD (HKBW3S34_00864, A0A6V8PE82)
  N-(5-phospho-beta-D-ribosyl)anthranilate + diphosphate = 5-phospho-alpha-D-ribose 1-diphosphate + anthranilate [RHEA:11768]
Step 3 of 5: phosphoribosylanthranilate isomerase (EC 5.3.1.24). Genes: trpF (HKBW3S34_00866, A0A6V8Q835)
  N-(5-phospho-beta-D-ribosyl)anthranilate = 1-(2-carboxyphenylamino)-1-deoxy-D-ribulose 5-phosphate [RHEA:21540]
Step 4 of 5: indole-3-glycerol-phosphate synthase (EC 4.1.1.48). Genes: trpC (HKBW3S34_00865, A0A6V8PXS2)
  1-(2-carboxyphenylamino)-1-deoxy-D-ribulose 5-phosphate + H(+) = (1S,2R)-1-C-(indol-3-yl)glycerol 3-phosphate + CO2 + H2O [RHEA:23476]
Step 5 of 5: tryptophan synthase (EC 4.2.1.20). Genes: HKBW3S33_02313 (A0A6V8P9E4), trpA (HKBW3S34_00868, A0A6V8PCD8), trpB (HKBW3S34_00647, A0A6V8QCN3), trpB (HKBW3S34_00867, A0A6V8QDP4)
  (1S,2R)-1-C-(indol-3-yl)glycerol 3-phosphate + L-serine = D-glyceraldehyde 3-phosphate + L-tryptophan + H2O [RHEA:10532]
